Photosynthesis > photophosphorylation > photosystem II > assembly > assembly factor (TerC)
Physcomitrium patens, MapMan bin assignment (PLAZA 5.0)

Identifier: 1.1.1.3.17
Parent bin: Photosynthesis > photophosphorylation > photosystem II > assembly

Genes assigned to this bin (1):
- LOC112289824 (thylakoid membrane protein TERC, chloroplastic)
